Organism: Bipolaris victoriae FI3. Proteins placed by automatic annotation (unreviewed entries).

Sub-pathway: 2-hydroxy-3-oxobutyl phosphate from D-ribulose 5-phosphate
Step 1 of 1: 3,4-dihydroxy-2-butanone-4-phosphate synthase (EC 4.1.99.12). Genes: COCVIDRAFT_109995 (W7EFS4)
  D-ribulose 5-phosphate = (2S)-2-hydroxy-3-oxobutyl phosphate + formate + H(+) [RHEA:18457]

Sub-pathway: riboflavin from 2-hydroxy-3-oxobutyl phosphate and 5-amino-6-(D-ribitylamino)uracil
Step 1 of 2: 6,7-dimethyl-8-ribityllumazine synthase (EC 2.5.1.78). Genes: COCVIDRAFT_33493 (W7EN96)
  (2S)-2-hydroxy-3-oxobutyl phosphate + 5-amino-6-(D-ribitylamino)uracil = 6,7-dimethyl-8-(1-D-ribityl)lumazine + phosphate + 2 H2O + H(+) [RHEA:26152]

Pathway: riboflavin biosynthesis (cofactor biosynthesis) in Bipolaris victoriae FI3.
